# Aminobenzoate degradation - Microbulbifer bruguierae
KEGG pathway mbrg00627
Organism: Microbulbifer bruguierae (Prokaryotes > Bacteria > other Gammaproteobacteria > Microbulbifer)
Projected from a reference pathway through KEGG orthologs, so not all of it need apply to this organism.
Class: Metabolism > Xenobiotics biodegradation and metabolism

Reactions:
4-Hydroxy-3-methoxy-benzaldehyde => Vanillate. 4-Hydroxy-3-methoxy-benzaldehyde + NAD+ + H2O <=> Vanillate + NADH + H+ (R05699, EC 1.2.1.67). Catalysed by vanillin dehydrogenase: PVT68_00675.
Phenol => 4-Hydroxybenzoate. 4-Hydroxybenzoate <=> Phenol + CO2 (R01238, EC 4.1.1.61). Catalysed by flavin prenyltransferase: PVT68_06735.
Thiobenzamide => Thiobenzamide S-oxide. Thiobenzamide + Oxygen + NADPH + H+ <=> Thiobenzamide S-oxide + NADP+ + H2O (R07836, EC 1.14.13.-). Catalysed by monooxygenase: PVT68_04690.
Thiobenzamide S-oxide => Thiobenzamide S,S-dioxide. Thiobenzamide S-oxide + NADPH + H+ + Oxygen <=> Thiobenzamide S,S-dioxide + NADP+ + H2O (R07837, EC 1.14.13.-). Catalysed by monooxygenase: PVT68_04690.
